Organism: Zea mays
Source: MapMan bin assignment (MapMan store resource 537)

Genes assigned to this bin (12):
LOC100279315 LOC107548105 LOC103626058 LOC100275600 LOC100275681 LOC103636621 Zm00001d011950 LOC100383524 Zm00001d016585 LOC100277866 LOC100502405 LOC103640485

MapMan bin: Multi-process regulation > ROP-GTPase regulatory system > ROP GTPase effector activities > GTPase effector (BDR)
Identifier: 27.5.5.3
Parent bin: Multi-process regulation > ROP-GTPase regulatory system > ROP GTPase effector activities
